# Folate transport and metabolism - Paracoccus denitrificans
KEGG pathway pde04981
Organism: Paracoccus denitrificans (Prokaryotes > Bacteria > Alphaproteobacteria > Paracoccus)
The steps and any description are KEGG's general ones. This genome's genes are matched to them by orthology.
Class: Organismal Systems > Digestive system

Genes:
* Pden_1385: 5-formyltetrahydrofolate cyclo-ligase [K01934; EC 6.3.3.2]
* Pden_0920: serine hydroxymethyltransferase [K00600; EC 2.1.2.1]
* Pden_1935: methionine synthase (B12-dependent) [K00548; EC 2.1.1.13]
* Pden_3952: homocysteine S-methyltransferase [K00548; EC 2.1.1.13]
